A KEGG organism pathway
Organism: Crocuta crocuta (spotted hyena) (Eukaryotes > Animals > Mammals > Carnivora)
The steps and any description are KEGG's general ones. This genome's genes are matched to them by orthology.
Only part of this genome's gene assignments is listed here.

Reactions:
L-Tyrosine => L-Tyrosyl-tRNA(Tyr). ATP + L-Tyrosine + tRNA(Tyr) <=> AMP + Diphosphate + L-Tyrosyl-tRNA(Tyr) (R02918, EC 6.1.1.1). Catalysed by tyrosyl-tRNA synthetase: YARS1 (144235869), YARS2 (144240225).
L-Arginine => L-Arginyl-tRNA(Arg). ATP + L-Arginine + tRNA(Arg) <=> AMP + Diphosphate + L-Arginyl-tRNA(Arg) (R03646, EC 6.1.1.19). Catalysed by arginyl-tRNA synthetase: RARS2 (144220136), RARS1 (144226015).
L-Asparagine => L-Asparaginyl-tRNA(Asn). ATP + L-Asparagine + tRNA(Asn) <=> AMP + Diphosphate + L-Asparaginyl-tRNA(Asn) (R03648, EC 6.1.1.22). Catalysed by asparaginyl-tRNA synthetase: NARS2 (144234278), NARS1 (144242667).
L-Asparaginyl-tRNA(Asn) => L-Aspartyl-tRNA(Asn). L-Asparaginyl-tRNA(Asn) + L-Glutamate + Orthophosphate + ADP <=> L-Aspartyl-tRNA(Asn) + L-Glutamine + ATP + H2O (R04212, EC 6.3.5.6). Catalysed by aspartyl-tRNA(Asn)/glutamyl-tRNA(Gln) amidotransferase subunit B: GATB (144237244); aspartyl-tRNA(Asn)/glutamyl-tRNA(Gln) amidotransferase subunit C: GATC (144233180).
L-Cysteine => L-Cysteinyl-tRNA(Cys). ATP + L-Cysteine + tRNA(Cys) <=> AMP + Diphosphate + L-Cysteinyl-tRNA(Cys) (R03650, EC 6.1.1.16). Catalysed by cysteinyl-tRNA synthetase: CARS2 (144223307), CARS1 (144224089).
L-Glutamine => Glutaminyl-tRNA. ATP + L-Glutamine + tRNA(Gln) <=> AMP + Diphosphate + Glutaminyl-tRNA (R03652, EC 6.1.1.18). Catalysed by glutaminyl-tRNA synthetase: QARS1 (144242281).
Glutaminyl-tRNA => L-Glutamyl-tRNA(Gln). Glutaminyl-tRNA + L-Glutamate + Orthophosphate + ADP <=> L-Glutamyl-tRNA(Gln) + L-Glutamine + ATP + H2O (R03905, EC 6.3.5.7). Catalysed by aspartyl-tRNA(Asn)/glutamyl-tRNA(Gln) amidotransferase subunit B: GATB; aspartyl-tRNA(Asn)/glutamyl-tRNA(Gln) amidotransferase subunit C: GATC.
Glycine => Glycyl-tRNA(Gly). ATP + Glycine + tRNA(Gly) <=> AMP + Diphosphate + Glycyl-tRNA(Gly) (R03654, EC 6.1.1.14). Catalysed by glycyl-tRNA synthetase: GARS1 (144240931).
L-Isoleucine => L-Isoleucyl-tRNA(Ile). ATP + L-Isoleucine + tRNA(Ile) <=> AMP + Diphosphate + L-Isoleucyl-tRNA(Ile) (R03656, EC 6.1.1.5). Catalysed by isoleucyl-tRNA synthetase: IARS2 (144227983), IARS1 (144239786).
L-Leucine => L-Leucyl-tRNA. ATP + L-Leucine + tRNA(Leu) <=> AMP + Diphosphate + L-Leucyl-tRNA (R03657, EC 6.1.1.4). Catalysed by leucyl-tRNA synthetase: LARS1 (144239048), LARS2 (144242141).
L-Lysine => L-Lysyl-tRNA. ATP + L-Lysine + tRNA(Lys) <=> AMP + Diphosphate + L-Lysyl-tRNA (R03658, EC 6.1.1.6). Catalysed by lysyl-tRNA synthetase, class II: KARS1 (144223340).
L-Methionyl-tRNA + 10-Formyltetrahydrofolate <=> Tetrahydrofolate + N-Formylmethionyl-tRNA (R03940, EC 2.1.2.9). Catalysed by methionyl-tRNA formyltransferase: MTFMT (144217496).
L-Phenylalanine => L-Phenylalanyl-tRNA(Phe). ATP + L-Phenylalanine + tRNA(Phe) <=> AMP + Diphosphate + L-Phenylalanyl-tRNA(Phe) (R03660, EC 6.1.1.20). Catalysed by phenylalanyl-tRNA synthetase alpha chain: FARSA (144232802), FARS2 (144236418); phenylalanyl-tRNA synthetase beta chain: FARSB (144218705).
L-Proline => L-Prolyl-tRNA(Pro). ATP + L-Proline + tRNA(Pro) <=> AMP + Diphosphate + L-Prolyl-tRNA(Pro) (R03661, EC 6.1.1.15). Catalysed by prolyl-tRNA synthetase: PARS2 (144244443); bifunctional glutamyl/prolyl-tRNA synthetase: EPRS1 (144227791).
L-Serine => L-Seryl-tRNA(Ser). ATP + L-Serine + tRNA(Ser) <=> AMP + Diphosphate + L-Seryl-tRNA(Ser) (R03662, EC 6.1.1.11). Catalysed by seryl-tRNA synthetase: SARS1 (144232734), SARS2 (144239588).
L-Threonine => L-Threonyl-tRNA(Thr). ATP + L-Threonine + tRNA(Thr) <=> AMP + Diphosphate + L-Threonyl-tRNA(Thr) (R03663, EC 6.1.1.3). Catalysed by threonyl-tRNA synthetase: TARS1 (144224730), TARS3 (144230207), TARS2 (144238695).
L-Tryptophan => L-Tryptophanyl-tRNA(Trp). ATP + L-Tryptophan + tRNA(Trp) <=> AMP + Diphosphate + L-Tryptophanyl-tRNA(Trp) (R03664, EC 6.1.1.2). Catalysed by tryptophanyl-tRNA synthetase: WARS2 (144234213), WARS1 (144245577).
L-Valine => L-Valyl-tRNA(Val). ATP + L-Valine + tRNA(Val) <=> AMP + Diphosphate + L-Valyl-tRNA(Val) (R03665, EC 6.1.1.9). Catalysed by valyl-tRNA synthetase: VARS2 (144224111), VARS1 (144228984).
L-Aspartate => L-Aspartyl-tRNA(Asp). tRNA(Asp) + L-Aspartate + ATP <=> L-Aspartyl-tRNA(Asp) + Diphosphate + AMP (R05577, EC 6.1.1.12). Catalysed by aspartyl-tRNA synthetase: DARS2 (144230933); aspartyl-tRNA synthetase: DARS1 (144218060).
L-Glutamate => L-Glutamyl-tRNA(Glu). tRNA(Glu) + L-Glutamate + ATP <=> L-Glutamyl-tRNA(Glu) + Diphosphate + AMP (R05578, EC 6.1.1.17). Catalysed by glutamyl-tRNA synthetase: EARS2 (144228602); bifunctional glutamyl/prolyl-tRNA synthetase: EPRS1.
L-Serine => L-Seryl-tRNA(Sec). ATP + L-Serine + tRNA(Sec) <=> AMP + Diphosphate + L-Seryl-tRNA(Sec) (R08218, EC 6.1.1.11). Catalysed by seryl-tRNA synthetase: SARS1, SARS2.
L-Seryl-tRNA(Sec) => O-Phosphoseryl-tRNA(Sec). L-Seryl-tRNA(Sec) + ATP <=> O-Phosphoseryl-tRNA(Sec) + ADP (R08223, EC 2.7.1.164). Catalysed by O-phosphoseryl-tRNA(Sec) kinase: PSTK (144230642).
O-Phosphoseryl-tRNA(Sec) => L-Selenocysteinyl-tRNA(Sec). O-Phosphoseryl-tRNA(Sec) + Selenophosphoric acid + H2O <=> L-Selenocysteinyl-tRNA(Sec) + 2 Orthophosphate (R08224, EC 2.9.1.2). Catalysed by O-phospho-L-seryl-tRNASec:L-selenocysteinyl-tRNA synthase: SEPSECS (144241927).

Other genes on the map:
TRNAR-UCU (144235089): tRNA-Arg [K14219]
TRNAR-ACG (144236816): tRNA-Arg [K14219]
TRNAD-GUC (144218233): tRNA Asp [K14221]
TRNAD-GUC (144218236): tRNA Asp [K14221]
TRNAD-GUC (144227339): tRNA Asp [K14221]
TRNAD-GUC (144238501): tRNA Asp [K14221]
TRNAD-GUC (144238503): tRNA Asp [K14221]
TRNAD-GUC (144245290): tRNA Asp [K14221]
TRNAD-GUC (144245317): tRNA Asp [K14221]
TRNAQ-CUG (144217369): tRNA Gln [K14223]
TRNAQ-CUG (144219230): tRNA Gln [K14223]
TRNAQ-CUG (144221911): tRNA Gln [K14223]
TRNAQ-UUG (144232944): tRNA Gln [K14223]
TRNAQ-UUG (144232945): tRNA Gln [K14223]
TRNAQ-UUG (144242135): tRNA Gln [K14223]
TRNAQ-CUG (144245292): tRNA Gln [K14223]
TRNAQ-UUG (144245305): tRNA Gln [K14223]
TRNAQ-CUG (144245315): tRNA Gln [K14223]
TRNAQ-CUG (144245316): tRNA Gln [K14223]
TRNAQ-CUG (144245322): tRNA Gln [K14223]
TRNAH-GUG (144216576): tRNA His [K14226]
TRNAH-GUG (144216582): tRNA His [K14226]
TRNAH-GUG (144223055): tRNA His [K14226]
TRNAH-GUG (144223076): tRNA His [K14226]
TRNAH-GUG (144232015): tRNA His [K14226]
TRNAH-GUG (144232016): tRNA His [K14226]
TRNAH-GUG (144232018): tRNA His [K14226]
TRNAH-GUG (144232284): tRNA His [K14226]
TRNAH-GUG (144232957): tRNA His [K14226]
TRNAF-GAA (144221887): tRNA-Phe [K14231]
TRNAW-CCA (144217361): tRNA Trp [K14235]
TRNAW-CCA (144217367): tRNA Trp [K14235]
TRNAW-CCA (144217377): tRNA Trp [K14235]
TRNAW-CCA (144218973): tRNA Trp [K14235]
TRNAW-CCA (144227265): tRNA Trp [K14235]
TRNAW-CCA (144232937): tRNA Trp [K14235]
TRNAW-CCA (144232939): tRNA Trp [K14235]
TRNAW-CCA (144238499): tRNA Trp [K14235]
TRNAY-GUA (144221400): tRNA Tyr [K14236]
TRNAY-GUA (144232486): tRNA Tyr [K14236]
TRNAY-GUA (144232966): tRNA Tyr [K14236]
TRNAY-GUA (144232967): tRNA Tyr [K14236]
TRNAY-GUA (144232968): tRNA Tyr [K14236]
TRNAY-GUA (144236822): tRNA Tyr [K14236]
TRNAY-GUA (144236824): tRNA Tyr [K14236]
TRNAY-GUA (144236830): tRNA Tyr [K14236]
TRNAY-GUA (144239996): tRNA Tyr [K14236]
TRNASTOP-UCA (144217816): tRNA Sec [K14238]

The pathway described above: Aminoacyl-tRNA biosynthesis - Crocuta crocuta (spotted hyena)
KEGG pathway ccru00970
Class: Genetic Information Processing > Translation
